A KEGG organism pathway
Organism: Halomonas alkalicola (Prokaryotes > Bacteria > other Gammaproteobacteria > Halomonas)
Projected from a reference pathway through KEGG orthologs, so not all of it need apply to this organism.
Only part of this genome's gene assignments is listed here.

Reactions:
- Chorismate => Anthranilate. Chorismate + L-Glutamine <=> Anthranilate + Pyruvate + L-Glutamate (R00986, EC 4.1.3.27). Catalysed by anthranilate synthase component I: trpE (B6N23_15110); anthranilate synthase component II: B6N23_15115.

This pathway is Phenazine biosynthesis - Halomonas alkalicola.
KEGG pathway halw00405
Class: Metabolism > Biosynthesis of other secondary metabolites
